DTDP-L-rhamnose biosynthesis in Aliarcobacter butzleri RM4018

Class: Carbohydrate biosynthesis. Proteins placed by automatic annotation (unreviewed entries).

Member: dTDP-4-dehydrorhamnose 3,5-epimerase (EC 5.1.3.13). Genes: Abu_0695 (A8ESN6)
  dTDP-4-dehydro-6-deoxy-alpha-D-glucose = dTDP-4-dehydro-beta-L-rhamnose [RHEA:16969]
